C21-steroid hormone metabolism in Halcyon senegalensis

Class: Lipid metabolism. Proteins placed by automatic annotation (unreviewed entries).

Member: cholesterol monooxygenase (side-chain-cleaving) (EC 1.14.15.6). Genes: Cyp11a1_0 (HALSEN_R04978, A0A851Z6E6), Cyp11a1_1 (HALSEN_R15704, A0A851ZI42)
  6 reduced [adrenodoxin] + cholesterol + 3 O2 + 6 H(+) = 4-methylpentanal + pregnenolone + 6 oxidized [adrenodoxin] + 4 H2O [RHEA:35739]
